Fatty acid beta-oxidation in Aspergillus clavatus NRRL 1

Class: Lipid metabolism. Proteins placed by automatic annotation (unreviewed entries).

Member: enoyl-CoA hydratase 2 (EC 4.2.1.119); (3R)-hydroxyacyl-CoA dehydrogenase (EC 1.1.1.n12). Genes: ACLA_054540 (A1C983)
  a (3R)-3-hydroxyacyl-CoA = a (2E)-enoyl-CoA + H2O [RHEA:26526]
  a (3R)-3-hydroxyacyl-CoA + NAD(+) = a 3-oxoacyl-CoA + NADH + H(+) [RHEA:32711]
Other members. Genes: ACLA_041980 (A1CLF2)
